Molybdopterin biosynthesis in Salimicrobium jeotgali MJ3

Genome GCF_001685435.2 (Bacilli); 1 of 12 orthologous groups present.

- ThiF, Molybdopterin biosynthesis adenylyltransferase (COG0476; EC 2.7.7.80): AAV35_RS11050 (WP_008588105.1, 338 aa)
Not found in this genome: ModA (COG0725), ModB (COG4149), ModC (COG4148), MoaA (COG2896), MoaC (COG0315), MoaE (COG0314), MoaD (COG1977), MobA (COG0746), MobB (COG1763), MoeA (COG0303), MoaB (COG0521)
